Organism: Rhizobium deserti. Proteins placed by automatic annotation (unreviewed entries).

Sub-pathway: betaine from betaine aldehyde
Step 1 of 1: betaine-aldehyde dehydrogenase (EC 1.2.1.8). Genes: betB (E2F50_10885, A0A4V3APM2)
  betaine aldehyde + NAD(+) + H2O = glycine betaine + NADH + 2 H(+) [RHEA:15305]
Step 1 of 1: betaine-aldehyde dehydrogenase (EC 1.2.1.8); choline dehydrogenase (EC 1.1.99.1). Genes: betA (E2F50_10900, A0A4R5UKE2)
  betaine aldehyde + NAD(+) + H2O = glycine betaine + NADH + 2 H(+) [RHEA:15305]
  choline + A = betaine aldehyde + AH2 [RHEA:17433]

Pathway: betaine biosynthesis via choline pathway (amine and polyamine biosynthesis) in Rhizobium deserti.
